Organism: Cannabis sativa subsp. indica

Inferred computationally, by protein orthology, from the curated rice pathway; names of forms and residue numbers follow that pathway's proteins.

Steps in order:

1. GA12+O2+alpha-ketoglutarate->GA15+CO2+succinate
GA12 + O2 + 2OG => GA15 + CO2 + SUCCA
Location: cytosol
Where:
  GA12 = gibberellin A12
  2OG = 2-oxoglutarate(2-)
  GA15 = gibberellin A15 (diacid form)
  SUCCA = succinate(2-)
Leads to: step 2

2. GA15+alpha-ketoglutarate+O2->GA24+succinate+CO2+H2O
GA15 + 2OG + O2 => GA24 + SUCCA + CO2 + H2O
Location: cytosol
Catalysed by: gibberellin 20-oxidase, 2-oxoglutarate-dependent dioxygenase activity (EC 1.14.11)
Where:
  GA24 = gibberellin A24
  gibberellin 20-oxidase = any of PK02614.1, PK08044.1
Leads to: step 4, step 3

3. GA24+O2+alpha-ketoglutarate->GA9+CO2+succinate
GA24 + O2 + 2OG => GA9 + CO2 + SUCCA
Location: cytosol
Where:
  GA9 = gibberellin A9

4. GA24+O2+alpha-ketoglutarate->GA25+CO2+succinate
GA24 + O2 + 2OG => GA25 + CO2 + SUCCA
Location: cytosol
Where:
  GA25 = gibberellin A25

Genes (2): PK02614.1, PK08044.1

Name of the pathway: Gibberellin biosynthesis I (non C-3, non C-13 hydroxylation)
Plant Reactome R-CSK-1119625; GO: gibberellin biosynthetic process (GO:0009686)

Parent pathway: Hormone signaling, transport, and metabolism